Organism: Oryza sativa Japonica Group
Source: MapMan bin assignment (MapMan store resource 541)

Genes assigned to this bin (1):
- LOC4350802 (ADP-ribosylation factor-like protein 5)

MapMan bin: Vesicle trafficking > retrograde trafficking > Coat protein I (COPI) coatomer machinery > coat protein recruiting > ARF-GTPase activities > ARF-GTPase (ARFC1)
Identifier: 22.2.1.2.1.3
Parent bin: Vesicle trafficking > retrograde trafficking > Coat protein I (COPI) coatomer machinery > coat protein recruiting > ARF-GTPase activities
